L-cysteine biosynthesis in Sphingomonas suaedae

Class: Amino-acid biosynthesis. Proteins placed by automatic annotation (unreviewed entries).

Sub-pathway: L-cysteine from L-serine
Step 2 of 2: cysteine synthase (EC 2.5.1.47). Genes: cysK (FPZ54_00635, A0A518RB43)
  O-acetyl-L-serine + hydrogen sulfide = L-cysteine + acetate [RHEA:14829]
